Vibrio cholerae FORC_055

Carbohydrate-active enzymes of this genome, by CAZy family (locus or protein name [GenBank protein]).
Taxonomy ID: 666
Lineage: cellular organisms; Bacteria; Pseudomonadati; Pseudomonadota; Gammaproteobacteria; Vibrionales; Vibrionaceae; Vibrio
Glycoside Hydrolases (GH) in 40 proteins; GlycosylTransferases (GT) in 23 proteins; Polysaccharide Lyases (PL) in 1 proteins; Carbohydrate Esterases (CE) in 5 proteins; Auxiliary Activitys (AA) in 2 proteins; Carbohydrate-Binding Modules (CBM) in 20 proteins

GH1 (1): FORC55_1269 [ATD27253.1]
GH2 (1): FORC55_0533 [ATD26517.1]
GH3 (2): FORC55_2045 [ATD28029.1]; FORC55_0175 [ATD26159.1]
GH4 (1): FORC55_1507 [ATD27491.1]
GH9 (1): FORC55_2206 [ATD28190.1]
GH13 (2): FORC55_1859 [ATD27843.1]; FORC55_3464 [ATD29248.1]
GH13+CBM20 (1): FORC55_3243 [ATD29522.1]
GH18 (2): FORC55_1709 (fragment) [ATD27693.1]; FORC55_3265 [ATD29544.1]
GH18+CBM5 (2): FORC55_2714 [ATD28698.1]; FORC55_1708 (fragment) [ATD27692.1]
GH19 (1): FORC55_2798 [ATD28782.1]
GH19+CBM5 (1): FORC55_1974 [ATD27958.1]
GH20 (2): FORC55_0639 [ATD26623.1]; FORC55_2208 [ATD28192.1]
GH23 (3): FORC55_1899 [ATD27883.1]; FORC55_2038 [ATD28022.1]; FORC55_2339 [ATD28323.1]
GH23+CBM50+CBM50+CBM50 (1): FORC55_0623 [ATD26607.1]
GH24 (1): FORC55_1098 [ATD27082.1]
GH32 (1): FORC55_3301 [ATD29580.1]
GH36 (1): FORC55_1148 [ATD27132.1]
GH73 (1): FORC55_0664 [ATD26648.1]
GH77 (1): FORC55_2702 [ATD28686.1]
GH94 (1): FORC55_2209 [ATD28193.1]
GH102 (1): FORC55_0552 [ATD26536.1]
GH103 (1): FORC55_0879 [ATD26863.1]
GH186 (1): FORC55_1503 [ATD27487.1]
GHnc (5): FORC55_2966 [ATD28950.1]; FORC55_2081 [ATD28065.1]; FORC55_1376 [ATD27360.1]; FORC55_0826 [ATD26810.1]; FORC55_1825 [ATD27809.1]
GT1 (1): FORC55_0391 (fragment) [ATD26375.1]
GT2 (2): FORC55_1504 [ATD27488.1]; FORC55_2558 [ATD28542.1]
GT4 (3): FORC55_2522 [ATD28506.1]; FORC55_1852 [ATD27836.1]; FORC55_1847 [ATD27831.1]
GT4+CE4 (1): FORC55_2543 [ATD28527.1]
GT5 (1): FORC55_1036 [ATD27020.1]
GT9 (3): FORC55_2559 [ATD28543.1]; FORC55_2546 [ATD28530.1]; FORC55_2557 [ATD28541.1]
GT19 (1): FORC55_0614 [ATD26598.1]
GT26 (1): FORC55_1845 [ATD27829.1]
GT28 (1): FORC55_0472 [ATD26456.1]
GT30 (1): FORC55_2549 [ATD28533.1]
GT32 (1): FORC55_2548 [ATD28532.1]
GT35 (1): FORC55_2701 [ATD28685.1]
GT51 (2): FORC55_0249 [ATD26233.1]; FORC55_2219 [ATD28203.1]
GT119 (2): FORC55_0471 [ATD26455.1]; FORC55_1824 [ATD27808.1]
GT121 (1): FORC55_2545 [ATD28529.1]
GTnc (1): FORC55_2535 [ATD28519.1]
PLnc (1): FORC55_1843 [ATD27827.1]
CE4 (1): FORC55_1511 (fragment) [ATD27495.1]
CE4+CBM12+CBM12 (1): FORC55_1512 (fragment) [ATD27496.1]
CE9 (1): FORC55_1783 [ATD27767.1]
CE11 (1): FORC55_0477 [ATD26461.1]
AA10+CBM5 (1): FORC55_2819 [ATD28803.1]
AA10+CBM73 (1): FORC55_3430 [ATD29214.1]
CBM5 (1): FORC55_0176 [ATD26160.1]
CBM5+GH18 (1): FORC55_3339 [ATD29618.1]
CBM34+GH13 (1): FORC55_3251 [ATD29530.1]
CBM41+CBM41+CBM48 (1): FORC55_0191 (fragment) [ATD26175.1]
CBM48+GH13 (3): FORC55_0190 (fragment) [ATD26174.1]; FORC55_2703 [ATD28687.1]; FORC55_3607 [ATD29391.1]
CBM50 (2): FORC55_2280 [ATD28264.1]; FORC55_0034 [ATD26018.1]
CBM50+CBM50+CBM50 (1): FORC55_2440 [ATD28424.1]
CBM69 (1): FORC55_3245 [ATD29524.1]